MapMan bin: Protein biosynthesis > ribosome biogenesis > small ribosomal subunit (SSU) > SSU processome > pre-40S ribosomal subunit nuclear export
Species: Triticum aestivum
Database: MapMan bin assignment (PLAZA 5.0)
Identifier: 17.1.3.2.2
Parent bin: Protein biosynthesis > ribosome biogenesis > small ribosomal subunit (SSU) > SSU processome
Child terms with annotated genes: Protein biosynthesis > ribosome biogenesis > small ribosomal subunit (SSU) > SSU processome > pre-40S ribosomal subunit nuclear export > export factor (Ltv1) (6); Protein biosynthesis > ribosome biogenesis > small ribosomal subunit (SSU) > SSU processome > pre-40S ribosomal subunit nuclear export > export factor (Dim2) (3); Protein biosynthesis > ribosome biogenesis > small ribosomal subunit (SSU) > SSU processome > pre-40S ribosomal subunit nuclear export > protein kinase (RIO2) (3)

Protein biosynthesis > ribosome biogenesis > small ribosomal subunit (SSU) > SSU processome > pre-40S ribosomal subunit nuclear export > export factor (Ltv1) (6):
- LOC123044081 (uncharacterized LOC123044081)
- LOC123051954 (uncharacterized LOC123051954)
- LOC123104109 (protein LTV1 homolog)
- LOC123112334 (protein LTV1 homolog)
- LOC123187833 (uncharacterized LOC123187833)
- TraesCS5D03G0608300

Protein biosynthesis > ribosome biogenesis > small ribosomal subunit (SSU) > SSU processome > pre-40S ribosomal subunit nuclear export > export factor (Dim2) (3):
- LOC123069341 (RNA-binding protein pno1)
- LOC123077856 (RNA-binding protein pno1)
- LOC123060774 (RNA-binding protein pno1)

Protein biosynthesis > ribosome biogenesis > small ribosomal subunit (SSU) > SSU processome > pre-40S ribosomal subunit nuclear export > protein kinase (RIO2) (3):
LOC123062909 LOC123071775 LOC123080098
